LOC103869942 targets
Brassica rapa, PlantRegMap

Genes with the motif in their promoter (319):
LOC103843078, LOC103855991, TRNAI-UAU, LOC103835743, LOC103832680, LOC103836963, LOC103840070, LOC103844667, LOC103852137, LOC103841729, LOC103843272, LOC103859590, TRNAA-UGC, LOC103866270, LOC103874148, LOC103857341, LOC103829721, LOC103829424, LOC103838829, LOC103871215, LOC103840015, LOC103827984, LOC103872338, LOC103838287, LOC103842346,
LOC103865577, LOC103866635, LOC103850642, LOC103847729, LOC103861018, LOC103837221, LOC103845552, LOC103867035, LOC103856547, LOC103870808, LOC103828849, LOC103862482, LOC103871697, LOC103842559, LOC103830613, LOC103828403, LOC103875137, LOC103833629, LOC103861156, LOC103850548, LOC103832203, LOC103833604, LOC103854111, LOC103839307, LOC103840968,
LOC103831205, LOC103845141, LOC103841587, LOC103850836, LOC103836215, LOC103835514, LOC103827652, LOC103844866, LOC103860697, LOC103862551, LOC103871556, LOC103834287, LOC103873104, LOC103840877, LOC103855516, LOC103868068, LOC103871174, LOC103853794, LOC103835297, LOC103864519, LOC103866679, LOC103869646, LOC103851424, LOC103869509, LOC103858225,
LOC103865974, LOC103871347, LOC103836439, LOC103830833, LOC103837519, LOC103862509, LOC103865624, LOC103857946, LOC103850550, LOC103835632, LOC103862734, LOC103833511, LOC103839182, LOC103867340, LOC103837448, LOC103858769, LOC103838907, LOC103837140, LOC103843675, LOC103862428, LOC103848249, LOC103836354, LOC103856392, LOC103875360, LOC103839568,
LOC103874726, LOC103867047, LOC103853426, LOC103830161, LOC103857005, LOC103846877, LOC103872996, LOC103860182, LOC103844170, LOC103848528, LOC103865941, LOC103843803, LOC103828400, LOC103829236, LOC103845051, LOC103833803, LOC103832114, LOC103854964, LOC103847699, LOC103843271, LOC103857847, LOC103843667, LOC103850643, LOC103831380, LOC103862979,
LOC103848005, LOC103839835, LOC103847259, LOC103843594, LOC103835182, LOC103864406, LOC103853950, LOC103874173, LOC103864431, LOC103827759, LOC103856476, LOC103871822, LOC103854753, LOC103842897, LOC103842744, TRNAE-UUC, LOC103838300, LOC103828138, LOC103858814, LOC103841323, LOC103868920, LOC103857820, LOC103867753, LOC103835060, LOC103829452,
LOC103872393, LOC103869243, LOC103854402, LOC103852799, LOC103843383, LOC103857766, LOC103850551, LOC103875312, LOC103836871, LOC103838242, LOC103843631, LOC103836526, LOC103828323, TRNAR-UCG, LOC103832071, LOC103862041, LOC103847168, LOC103844900, LOC103870934, LOC103845168, LOC103862144, LOC103838227, LOC103865621, LOC103867861, LOC103863240,
LOC103855687, LOC103868824, LOC103838036, LOC103863082, LOC103858599, LOC103836521, LOC103836240, LOC103868095, LOC103867762, LOC103871817, LOC103828551, LOC103830253, LOC103869653, LOC103868711, LOC103837138, LOC103829987, LOC103831749, LOC103827931, LOC103856020, LOC103870585, LOC103875460, LOC103854648, LOC103846612, LOC103870637, LOC103850186,
LOC103829421, LOC103865554, LOC103856255, LOC103873569, LOC103834712, LOC103843862, LOC103856623, LOC103855959, LOC103870836, LOC103862437, TRNAW-CCA, LOC103872705, LOC103842779, LOC103843719, LOC103841334, LOC103871983, LOC103874741, LOC103847094, LOC103869567, LOC103855874, LOC103844678, LOC103855819, LOC103859832, LOC103839555, LOC103833247,
LOC103854750, LOC103844904, LOC103831316, LOC103854474, LOC103852021, LOC103844420, LOC103866216, LOC103847040, TRNAP-UGG, LOC103847393, LOC103838576, LOC103842441, LOC103870694, LOC103861617, LOC103842028, LOC103844163, LOC103855417, LOC103869203, LOC103843298, LOC103858437, LOC103844489, LOC103871982, LOC103843647, LOC103854601, LOC103863505,
LOC103838018, LOC103860782, LOC103853388, LOC103845011, LOC103875058, LOC103861065, LOC103828902, LOC103873232, LOC103829165, LOC103837284, LOC103839415, LOC103867367, LOC103844508, LOC103839198, LOC103844731, LOC103866844, LOC103849374, LOC103868674, LOC103862320, LOC103844095, LOC103860087, LOC103867671, LOC103841590, LOC103854104, LOC103849436,
LOC103863707, LOC103832399, LOC103863818, LOC103828634, LOC103827840, LOC103875266, LOC103868569, LOC103862442, LOC103846413, LOC103870848, LOC103874482, LOC103843333, LOC103849242, LOC103832708, LOC103857184, LOC103831395, LOC103840608, LOC103854403, LOC103837434, LOC103830043, LOC103858480, LOC103831575, LOC103851535, LOC103849762, LOC103844490,
LOC103848091, LOC103849587, LOC103866236, LOC103872400, LOC103863228, LOC103843655, LOC103862443, LOC103854103, LOC103865511, LOC103843924, LOC103867048, LOC103864563, LOC103843674, LOC103865669, LOC103829144, LOC103844871, LOC103837226, LOC103873957, LOC103848784
